EMBL GEMs Lactobacillus crustorum MN047: Carbohydrates and related molecules
Organism: Lactobacillus crustorum MN047
10 reactions and 8 genes.
The model file names no subsystems; reactions are grouped by the subsystem or pathway that their identifiers have in BiGG, VMH, KEGG or MetaCyc, so a group may be only a fragment of its pathway.

1. Arabinose reductase (ARABRr), EC 1.1.1.2, 1.1.1.21
   L-Arabinose + H+ + NADPH ⇌ NADP+ + L Arabinitol  (cytosol)
   Genes: WP_075887277.1

2. Beta glucosidase  cellobiose (BG_CELLB), EC 3.2.1.21, 3.2.1.74
   H2O + Cellobiose → 2 D-Glucose  (extracellular space)
   Genes: WP_075888156.1

3. Beta glucosidase  methyl alpha D glucoside (BG_MADG), EC 3.2.1.21
   H2O + Alpha Methyl D glucoside → D-Glucose + Methanol  (extracellular space)
   Genes: WP_075888156.1

4. Beta glucosidase (BG_MBDG), EC 3.2.1.21
   H2O + Beta Methylglucoside → D-Glucose + Methanol  (extracellular space)
   Genes: WP_075888156.1

5. Glyoxalate carboligase (GLXCBL), EC 4.1.1.47
   2 Glyoxylate + H+ → CO2 + 2 Hydroxy 3 oxopropanoate  (cytosol)
   Genes: WP_057866406.1

6. 2 hydroxy 3 oxopropionate reductase  NAD (HOXPRx), EC 1.1.1, 1.1.1.60
   (R)-Glycerate + NAD+ ⇌ H+ + NADH + 2 Hydroxy 3 oxopropanoate  (cytosol)
   Genes: WP_057867134.1

7. Gluconokinase (GNKr), EC 2.7.1.12
   ATP + D Gluconate → 6-Phospho-D-gluconate + ADP + H+  (cytosol)
   Genes: WP_057868113.1

8. Maltodextrin glucosidase  dextrin (MLTG6)
   2 H2O + Dextrin → 2 D-Glucose  (cytosol)
   Genes: WP_075887227.1

9. B phosphoglucomutase (PGMT_B), EC 5.4.2.6
   Beta D glucose 6 phosphate ⇌ Beta D Glucose 1 phosphate  (cytosol)
   Genes: WP_039098360.1

10. Salicin 6 phosphate glucohydrolase (S6PG), EC 3.2.1.86
   H2O + Salicin 6-phosphate → D-Glucose 6-phosphate + 2 Hydroxymethyl phenol  (cytosol)
   Genes: WP_075887754.1

Genes: WP_075887277.1, WP_075888156.1, WP_057866406.1, WP_057868113.1, WP_057867134.1, WP_075887227.1, WP_039098360.1, WP_075887754.1